Pathway: Purine metabolism - Salicibibacter kimchii
KEGG pathway rue00230
Organism: Salicibibacter kimchii (Prokaryotes > Bacteria > Bacilli > Salicibibacter)
The steps and any description are KEGG's general ones. This genome's genes are matched to them by orthology.
Only part of this genome's gene assignments is listed here.
Class: Metabolism > Nucleotide metabolism

## De novo purine biosynthesis, PRPP + glutamine => IMP (module M00048, complete in this genome)
Step 1: 5-Phospho-alpha-D-ribose 1-diphosphate + L-Glutamine => 5-Phosphoribosylamine. 5-Phosphoribosylamine + Diphosphate + L-Glutamate <=> L-Glutamine + 5-Phospho-alpha-D-ribose 1-diphosphate + H2O (R01072, EC 2.4.2.14). Catalysed by amidophosphoribosyltransferase: DT065_17045.
Step 2: 5-Phosphoribosylamine => 5'-Phosphoribosylglycinamide. ATP + 5-Phosphoribosylamine + Glycine <=> ADP + Orthophosphate + 5'-Phosphoribosylglycinamide (R04144, EC 6.3.4.13). Catalysed by phosphoribosylamine---glycine ligase: DT065_17065.
Step 3: 5'-Phosphoribosylglycinamide => 5'-Phosphoribosyl-N-formylglycinamide. 10-Formyltetrahydrofolate + 5'-Phosphoribosylglycinamide <=> Tetrahydrofolate + 5'-Phosphoribosyl-N-formylglycinamide (R04325, EC 2.1.2.2). Catalysed by phosphoribosylglycinamide formyltransferase 1: DT065_17055.
Step 4: 5'-Phosphoribosyl-N-formylglycinamide => 2-(Formamido)-N1-(5'-phosphoribosyl)acetamidine. ATP + 5'-Phosphoribosyl-N-formylglycinamide + L-Glutamine + H2O <=> ADP + Orthophosphate + 2-(Formamido)-N1-(5'-phosphoribosyl)acetamidine + L-Glutamate (R04463, EC 6.3.5.3). Catalysed by phosphoribosylformylglycinamidine synthase subunit PurS: DT065_17030; phosphoribosylformylglycinamidine synthase subunit PurQ / glutaminase: DT065_17035; phosphoribosylformylglycinamidine synthase subunit PurL: DT065_17040.
Step 5: 2-(Formamido)-N1-(5'-phosphoribosyl)acetamidine => Aminoimidazole ribotide. ATP + 2-(Formamido)-N1-(5'-phosphoribosyl)acetamidine <=> ADP + Orthophosphate + Aminoimidazole ribotide (R04208, EC 6.3.3.1). Catalysed by phosphoribosylformylglycinamidine cyclo-ligase: DT065_17050.
Step 6: Aminoimidazole ribotide => 5-Carboxyamino-1-(5-phospho-D-ribosyl)imidazole. ATP + Aminoimidazole ribotide + HCO3- <=> ADP + Orthophosphate + 5-Carboxyamino-1-(5-phospho-D-ribosyl)imidazole (R07404, EC 6.3.4.18). Catalysed by 5-(carboxyamino)imidazole ribonucleotide synthase: DT065_17015.
Step 7: 5-Carboxyamino-1-(5-phospho-D-ribosyl)imidazole <=> 1-(5-Phospho-D-ribosyl)-5-amino-4-imidazolecarboxylate (R07405, EC 5.4.99.18). Catalysed by 5-(carboxyamino)imidazole ribonucleotide mutase: purE (DT065_17010).
Step 8: 1-(5-Phospho-D-ribosyl)-5-amino-4-imidazolecarboxylate <=> 1-(5'-Phosphoribosyl)-5-amino-4-(N-succinocarboxamide)-imidazole. ATP + 1-(5-Phospho-D-ribosyl)-5-amino-4-imidazolecarboxylate + L-Aspartate <=> ADP + Orthophosphate + 1-(5'-Phosphoribosyl)-5-amino-4-(N-succinocarboxamide)-imidazole (R04591, EC 6.3.2.6). Catalysed by phosphoribosylaminoimidazole-succinocarboxamide synthase: DT065_17025.
Step 9: 1-(5'-Phosphoribosyl)-5-amino-4-(N-succinocarboxamide)-imidazole <=> 1-(5'-Phosphoribosyl)-5-amino-4-imidazolecarboxamide. 1-(5'-Phosphoribosyl)-5-amino-4-(N-succinocarboxamide)-imidazole <=> Fumarate + 1-(5'-Phosphoribosyl)-5-amino-4-imidazolecarboxamide (R04559, EC 4.3.2.2). Catalysed by adenylosuccinate lyase: DT065_17020.
Step 10: 1-(5'-Phosphoribosyl)-5-amino-4-imidazolecarboxamide => 1-(5'-Phosphoribosyl)-5-formamido-4-imidazolecarboxamide. 10-Formyltetrahydrofolate + 1-(5'-Phosphoribosyl)-5-amino-4-imidazolecarboxamide <=> Tetrahydrofolate + 1-(5'-Phosphoribosyl)-5-formamido-4-imidazolecarboxamide (R04560, EC 2.1.2.3). Catalysed by phosphoribosylaminoimidazolecarboxamide formyltransferase / IMP cyclohydrolase: DT065_17060.
Step 11: 1-(5'-Phosphoribosyl)-5-formamido-4-imidazolecarboxamide <=> IMP. IMP + H2O <=> 1-(5'-Phosphoribosyl)-5-formamido-4-imidazolecarboxamide (R01127, EC 3.5.4.10). Catalysed by phosphoribosylaminoimidazolecarboxamide formyltransferase / IMP cyclohydrolase: DT065_17060.

## Guanine ribonucleotide biosynthesis, IMP => GDP,GTP (module M00050, complete in this genome)
Step 1: IMP => Xanthosine 5'-phosphate. IMP + NAD+ + H2O <=> Xanthosine 5'-phosphate + NADH + H+ (R01130, EC 1.1.1.205). Catalysed by IMP dehydrogenase: DT065_11060.
Step 2: Xanthosine 5'-phosphate => GMP. ATP + Xanthosine 5'-phosphate + Ammonia <=> AMP + Diphosphate + GMP (R01230, EC 6.3.5.2). Catalysed by GMP synthase (glutamine-hydrolysing): DT065_16795. Alternatively: ATP + Xanthosine 5'-phosphate + L-Glutamine + H2O <=> AMP + Diphosphate + GMP + L-Glutamate (R01231, EC 6.3.5.2). Catalysed by GMP synthase (glutamine-hydrolysing): DT065_16795.
Step 3: GMP <=> GDP. ATP + GMP <=> ADP + GDP (R00332, EC 2.7.4.8). Catalysed by guanylate kinase: DT065_05010.
Step 4: GDP <=> GTP. ATP + GDP <=> ADP + GTP (R00330, EC 2.7.4.6). Catalysed by nucleoside-diphosphate kinase: DT065_01865.

## Adenine ribonucleotide biosynthesis, IMP => ADP,ATP (module M00049, complete in this genome)
Step 1: IMP => N6-(1,2-Dicarboxyethyl)-AMP. GTP + IMP + L-Aspartate <=> GDP + Orthophosphate + N6-(1,2-Dicarboxyethyl)-AMP (R01135, EC 6.3.4.4). Catalysed by adenylosuccinate synthase: DT065_10875.
Step 2: N6-(1,2-Dicarboxyethyl)-AMP => AMP. N6-(1,2-Dicarboxyethyl)-AMP <=> Fumarate + AMP (R01083, EC 4.3.2.2). Catalysed by adenylosuccinate lyase: DT065_17020.
Step 3: AMP <=> ADP. ATP + AMP <=> 2 ADP (R00127, EC 2.7.4.3). Catalysed by adenylate kinase: DT065_12025.
Step 4: ADP <=> ATP. ATP + NDP <=> ADP + Nucleoside triphosphate (R00331, EC 2.7.4.6). Catalysed by nucleoside-diphosphate kinase: DT065_01865.

## Deoxyribonucleotide biosynthesis, ADP/GDP/CDP/UDP => dATP/dGTP/dCTP/dUTP (module M00053, complete in this genome)
Step 1: ADP => dADP. dADP + Thioredoxin disulfide + H2O <=> Thioredoxin + ADP (R02017, EC 1.17.4.1). Catalysed by ribonucleoside-diphosphate reductase alpha chain: DT065_10580; ribonucleoside-diphosphate reductase beta chain: DT065_10590, DT065_13230, DT065_15045.
Step 2: dADP <=> dATP. ATP + dADP <=> ADP + dATP (R01137, EC 2.7.4.6). Catalysed by nucleoside-diphosphate kinase: DT065_01865.
Step 3: New starting compound: GDP => dGDP. dGDP + Thioredoxin disulfide + H2O <=> GDP + Thioredoxin (R02019, EC 1.17.4.1). Catalysed by ribonucleoside-diphosphate reductase alpha chain: DT065_10580; ribonucleoside-diphosphate reductase beta chain: DT065_10590, DT065_13230, DT065_15045.
Step 4: dGDP <=> dGTP. ATP + dGDP <=> ADP + dGTP (R01857, EC 2.7.4.6). Catalysed by nucleoside-diphosphate kinase: DT065_01865.
Step 5: New starting compound: CDP => dCDP. dCDP + Thioredoxin disulfide + H2O <=> Thioredoxin + CDP (R02024, EC 1.17.4.1). Catalysed by ribonucleoside-diphosphate reductase alpha chain: DT065_10580; ribonucleoside-diphosphate reductase beta chain: DT065_10590, DT065_13230, DT065_15045.
Step 6: dCDP => dCTP. ATP + dCDP <=> ADP + dCTP (R02326, EC 2.7.4.6). Catalysed by nucleoside-diphosphate kinase: DT065_01865.
Step 7: New starting compound: UDP => dUDP. dUDP + Thioredoxin disulfide + H2O <=> Thioredoxin + UDP (R02018, EC 1.17.4.1). Catalysed by ribonucleoside-diphosphate reductase alpha chain: DT065_10580; ribonucleoside-diphosphate reductase beta chain: DT065_10590, DT065_13230, DT065_15045.
Step 8: dUDP => dUTP. ATP + dUDP <=> ADP + dUTP (R02331, EC 2.7.4.6). Catalysed by nucleoside-diphosphate kinase: DT065_01865.

## Guanine ribonucleotide degradation, GMP => Urate (module M00959, partly present)
Step 1: GMP => Guanosine. Reaction R01227.
Step 2: Guanosine <=> Guanine. Guanosine + Orthophosphate <=> Guanine + alpha-D-Ribose 1-phosphate (R02147, EC 2.4.2.1). Catalysed by purine-nucleoside phosphorylase: DT065_01555, DT065_01560; purine-nucleoside/S-methyl-5'-thioadenosine phosphorylase / adenosine deaminase: pgeF (DT065_05130).
Step 3: Guanine => Xanthine. Guanine + H2O <=> Xanthine + Ammonia (R01676, EC 3.5.4.3). Catalysed by guanine deaminase: DT065_10085.
Step 4: Xanthine => Urate. Reaction R02103 or R02107.

## Further reactions
* Adenosine => Inosine. Adenosine + H2O <=> Inosine + Ammonia (R01560, EC 3.5.4.4). Catalysed by purine-nucleoside/S-methyl-5'-thioadenosine phosphorylase / adenosine deaminase: pgeF.
* Inosine <=> Hypoxanthine. Inosine + Orthophosphate <=> Hypoxanthine + alpha-D-Ribose 1-phosphate (R01863, EC 2.4.2.1). Catalysed by purine-nucleoside phosphorylase: DT065_01555, DT065_01560; purine-nucleoside/S-methyl-5'-thioadenosine phosphorylase / adenosine deaminase: pgeF.
* D-Ribose 5-phosphate => 5-Phospho-alpha-D-ribose 1-diphosphate. ATP + D-Ribose 5-phosphate <=> AMP + 5-Phospho-alpha-D-ribose 1-diphosphate (R01049, EC 2.7.6.1). Catalysed by ribose-phosphate pyrophosphokinase: DT065_11515, DT065_14345.
* 1-(5'-Phosphoribosyl)-5-amino-4-imidazolecarboxamide <=> 5-Amino-4-imidazolecarboxyamide. 1-(5'-Phosphoribosyl)-5-amino-4-imidazolecarboxamide + Diphosphate <=> 5-Amino-4-imidazolecarboxyamide + 5-Phospho-alpha-D-ribose 1-diphosphate (R04378, EC 2.4.2.7). Catalysed by adenine phosphoribosyltransferase: DT065_18450.
* Adenine => Hypoxanthine. Adenine + H2O <=> Hypoxanthine + Ammonia (R01244, EC 3.5.4.2). Catalysed by adenine deaminase: ade (DT065_07415), DT065_17080.
* Hypoxanthine => IMP. IMP + Diphosphate <=> Hypoxanthine + 5-Phospho-alpha-D-ribose 1-diphosphate (R01132, EC 2.4.2.8). Catalysed by hypoxanthine phosphoribosyltransferase: hpt (DT065_11645).
* Adenine <=> Deoxyadenosine. Deoxyadenosine + Orthophosphate <=> Adenine + 2-Deoxy-D-ribose 1-phosphate (R02557, EC 2.4.2.1). Catalysed by purine-nucleoside phosphorylase: DT065_01555, DT065_01560.
* dAMP <=> dADP. ATP + dAMP <=> ADP + dADP (R01547, EC 2.7.4.3). Catalysed by adenylate kinase: DT065_12025.
* Deoxyinosine <=> Hypoxanthine. Deoxyinosine + Orthophosphate <=> Hypoxanthine + 2-Deoxy-D-ribose 1-phosphate (R02748, EC 2.4.2.1). Catalysed by purine-nucleoside phosphorylase: DT065_01555, DT065_01560.
* AMP <=> Adenine. AMP + Diphosphate <=> Adenine + 5-Phospho-alpha-D-ribose 1-diphosphate (R00190, EC 2.4.2.7). Catalysed by adenine phosphoribosyltransferase: DT065_18450.
* Adenosine <=> Adenine. Adenosine + Orthophosphate <=> Adenine + alpha-D-Ribose 1-phosphate (R01561, EC 2.4.2.1). Catalysed by purine-nucleoside phosphorylase: DT065_01555, DT065_01560; purine-nucleoside/S-methyl-5'-thioadenosine phosphorylase / adenosine deaminase: pgeF.
* Xanthine => Xanthosine 5'-phosphate. Xanthosine 5'-phosphate + Diphosphate <=> Xanthine + 5-Phospho-alpha-D-ribose 1-diphosphate (R02142, EC 2.4.2.8). Catalysed by hypoxanthine phosphoribosyltransferase: hpt.
* Xanthosine <=> Xanthine. Xanthosine + Orthophosphate <=> Xanthine + alpha-D-Ribose 1-phosphate (R02297, EC 2.4.2.1). Catalysed by purine-nucleoside phosphorylase: DT065_01555, DT065_01560.
* Urea => HCO3- + Ammonia. Urea + 2 H2O <=> HCO3- + 2 Ammonia (R13420, EC 3.5.1.5). Catalysed by urease subunit alpha: ureC (DT065_12390); urease subunit beta: DT065_12385; urease subunit gamma: ureA (DT065_12380).
* P1,P4-Bis(5'-adenosyl)tetraphosphate => ADP. P1,P4-Bis(5'-adenosyl)tetraphosphate + H2O <=> 2 ADP (R00125, EC 3.6.1.41). Catalysed by bis(5'-nucleosyl)-tetraphosphatase (symmetrical): DT065_00590.
* 3',5'-Cyclic AMP => AMP. 3',5'-Cyclic AMP + H2O <=> AMP (R00191, EC 3.1.4.53). Catalysed by 3',5'-cyclic-AMP phosphodiesterase: DT065_07945.
* Guanine => GMP. GMP + Diphosphate <=> Guanine + 5-Phospho-alpha-D-ribose 1-diphosphate (R01229, EC 2.4.2.8). Catalysed by hypoxanthine phosphoribosyltransferase: hpt.
* dGTP => dGMP. dGTP + H2O <=> dGMP + Diphosphate (R01855, EC 3.6.1.-). Catalysed by XTP/dITP diphosphohydrolase: DT065_07135.
* dGMP <=> dGDP. ATP + dGMP <=> ADP + dGDP (R02090, EC 2.7.4.8). Catalysed by guanylate kinase: DT065_05010.
* N6-Succino-2-amino-2'-deoxyadenylate => dZMP. N6-Succino-2-amino-2'-deoxyadenylate <=> dZMP + Fumarate (R12851, EC 4.3.2.2). Catalysed by adenylosuccinate lyase: DT065_17020.
* dZMP => dZDP. dZMP + ATP <=> dZDP + ADP (R12852, EC 2.7.4.8). Catalysed by guanylate kinase: DT065_05010.
* dZDP => dZTP. dZDP + ATP <=> dZTP + ADP (R12853, EC 2.7.4.6). Catalysed by nucleoside-diphosphate kinase: DT065_01865.
* Deoxyguanosine <=> Guanine. Deoxyguanosine + Orthophosphate <=> Guanine + 2-Deoxy-D-ribose 1-phosphate (R01969, EC 2.4.2.1). Catalysed by purine-nucleoside phosphorylase: DT065_01555, DT065_01560.
* GTP => Guanosine 3'-diphosphate 5'-triphosphate. ATP + GTP <=> AMP + Guanosine 3'-diphosphate 5'-triphosphate (R00429, EC 2.7.6.5). Catalysed by GTP diphosphokinase / guanosine-3',5'-bis(diphosphate) 3'-diphosphatase: DT065_18455; GTP pyrophosphokinase: DT065_06270.
* Guanosine 3',5'-bis(diphosphate) <=> GDP. Guanosine 3',5'-bis(diphosphate) + H2O <=> GDP + Diphosphate (R00336, EC 3.1.7.2). Catalysed by GTP diphosphokinase / guanosine-3',5'-bis(diphosphate) 3'-diphosphatase: DT065_18455.
* IDP <=> ITP. ATP + IDP <=> ADP + ITP (R00722, EC 2.7.4.6). Catalysed by nucleoside-diphosphate kinase: DT065_01865.
* ITP => IMP. ITP + H2O <=> IMP + Diphosphate (R00720, EC 3.6.1.66). Catalysed by XTP/dITP diphosphohydrolase: DT065_07135.
* ADP-ribose => D-Ribose 5-phosphate. ADP-ribose + H2O <=> AMP + D-Ribose 5-phosphate (R01054, EC 3.6.1.13, 3.6.1.-). Catalysed by ADP-ribose diphosphatase: DT065_01525.
* alpha-D-Ribose 1-phosphate <=> D-Ribose 5-phosphate (R01057, EC 5.4.2.2, 5.4.2.7). Catalysed by phosphoglucomutase: DT065_18120; phosphopentomutase: deoB (DT065_01550).
* XTP => Xanthosine 5'-phosphate. XTP + H2O <=> Xanthosine 5'-phosphate + Diphosphate (R02720, EC 3.6.1.66). Catalysed by XTP/dITP diphosphohydrolase: DT065_07135.
* dIDP <=> dITP. ATP + dIDP <=> ADP + dITP (R03530, EC 2.7.4.6). Catalysed by nucleoside-diphosphate kinase: DT065_01865.
* dITP => 2'-Deoxyinosine 5'-phosphate. dITP + H2O <=> 2'-Deoxyinosine 5'-phosphate + Diphosphate (R03531, EC 3.6.1.66). Catalysed by XTP/dITP diphosphohydrolase: DT065_07135.
* 2',3'-Cyclic AMP => 3'-AMP. 2',3'-Cyclic AMP + H2O <=> 3'-AMP (R03537, EC 3.1.4.16). Catalysed by 2',3'-cyclic-nucleotide 2'-phosphodiesterase: DT065_02915.
* 2',3'-Cyclic GMP => Guanosine 3'-phosphate. 2',3'-Cyclic GMP + H2O <=> Guanosine 3'-phosphate (R05135, EC 3.1.4.16). Catalysed by 2',3'-cyclic-nucleotide 2'-phosphodiesterase: DT065_02915.
* Sulfate => Adenylyl sulfate. ATP + Sulfate <=> Diphosphate + Adenylyl sulfate (R00529, EC 2.7.7.4). Catalysed by sulfate adenylyltransferase: sat (DT065_05745).
* Adenylyl sulfate => 3'-Phosphoadenylyl sulfate. ATP + Adenylyl sulfate <=> ADP + 3'-Phosphoadenylyl sulfate (R00509, EC 2.7.1.25). Catalysed by adenylylsulfate kinase: cysC (DT065_05740).

## Modules complete in this genome
* De novo purine biosynthesis, PRPP + glutamine => IMP (M00048)
* Adenine ribonucleotide biosynthesis, IMP => ADP,ATP (M00049)
* Guanine ribonucleotide biosynthesis, IMP => GDP,GTP (M00050)
* Deoxyribonucleotide biosynthesis, ADP/GDP/CDP/UDP => dATP/dGTP/dCTP/dUTP (M00053)
* PRPP biosynthesis, ribose-5P => PRPP (M00005)
